Pathway: Renal cell carcinoma - Meriones unguiculatus (Mongolian gerbil)
KEGG pathway mun05211
Organism: Meriones unguiculatus (Mongolian gerbil) (Eukaryotes > Animals > Mammals > Rodents)
Genes are placed on KEGG's reference pathway by orthology. The organism may not use every step.
Class: Human Diseases > Cancer: specific types

Interactions and regulation (reference wiring, genes placed by orthology):
Crebbp/Ep300 binds Hif1a/Epas1.
Hif1a/Epas1 induces expression of Slc2a1, Vegfa, Tgfb1/Tgfb2/Tgfb3, Pdgfb and Tgfa.
Egln3/Egln1/Egln2 activates Hif1a/Epas1.
Arnt/Arnt2 binds Hif1a/Epas1.
Hgf activates Met.
Met activates Gab1 by phosphorylation.
Met activates Grb2.
Grb2 activates Sos1/Sos2.
Gab1 activates Pik3cb group (Pik3cb, Pik3ca, Pik3cd, Pik3r2, Pik3r1, Pik3r3), Crk/Crkl, Ptpn11 and Grb2.
Ptpn11 acts indirectly on Mapk3/Mapk1.
Mapk3/Mapk1 activates Ets1 and Jun by phosphorylation.
Crk/Crkl activates Rapgef1.
Rapgef1 activates Rap1a/Rap1b.
Pik3cb group acts indirectly on Akt2/Akt1/Akt3.
Akt2/Akt1/Akt3 inhibits Bad.
Braf/Raf1/Araf activates Map2k1/Map2k2 by phosphorylation.
Map2k1/Map2k2 activates Mapk3/Mapk1 by phosphorylation.
Rac1 activates Pak1 group (Pak1, Pak2, Pak3, Pak4, Pak5, Pak6).
Cdc42 activates Pak1 group.
Fumarate inhibits Egln3/Egln1/Egln2.

Genes:
Pik3cb (110548394): phosphatidylinositol 4,5-bisphosphate 3-kinase catalytic subunit beta isoform isoform X1 [K00922; EC 2.7.1.153]
Pik3ca (110556252): phosphatidylinositol 4,5-bisphosphate 3-kinase catalytic subunit alpha isoform [K00922; EC 2.7.1.153]
Pik3cd (110565112): phosphatidylinositol 4,5-bisphosphate 3-kinase catalytic subunit delta isoform isoform X1 [K00922; EC 2.7.1.153]
Fh (110565969): fumarate hydratase, mitochondrial [K01679; EC 4.2.1.2]
Bad (110551603): bcl2-associated agonist of cell death isoform X1 [K02158]
Pik3r2 (110549145): phosphatidylinositol 3-kinase regulatory subunit beta [K02649]
Pik3r1 (110553683): phosphatidylinositol 3-kinase regulatory subunit alpha isoform X1 [K02649]
Pik3r3 (110563512): phosphatidylinositol 3-kinase regulatory subunit gamma isoform X1 [K02649]
Ets1 (110557309): protein C-ets-1 isoform X2 [K02678]
Hras (110553931): GTPase HRas isoform X1 [K02833]
Sos1 (110547073): son of sevenless homolog 1 isoform X1 [K03099]
Sos2 (110556913): son of sevenless homolog 2 isoform X1 [K03099]
Rbx1 (110550435): E3 ubiquitin-protein ligase RBX1 [K03868; EC 2.3.2.32]
Cul2 (110558295): cullin-2 isoform X2 [K03870]
Vhl (110548945): von Hippel-Lindau disease tumor suppressor [K03871]
110539644: elongin-C-like [K03872]
Eloc (110557616): elongin-C [K03872]
Elob (110545975): elongin-B [K03873]
Rap1a (110549551): ras-related protein Rap-1A [K04353]
Grb2 (110547825): growth factor receptor-bound protein 2 [K04364]
Braf (110545779): serine/threonine-protein kinase B-raf isoform X8 [K04365; EC 2.7.11.1]
Raf1 (110550814): RAF proto-oncogene serine/threonine-protein kinase isoform X2 [K04366; EC 2.7.11.1]
Map2k1 (110559000): dual specificity mitogen-activated protein kinase kinase 1 [K04368; EC 2.7.12.2]
Map2k2 (110555605): dual specificity mitogen-activated protein kinase kinase 2 isoform X1 [K04369; EC 2.7.12.2]
Mapk3 (110547978): mitogen-activated protein kinase 3 [K04371; EC 2.7.11.24]
Mapk1 (110553796): mitogen-activated protein kinase 1 isoform X2 [K04371; EC 2.7.11.24]
Rac1 (110557417): ras-related C3 botulinum toxin substrate 1 isoform X1 [K04392]
Cdc42 (110545010): cell division control protein 42 homolog isoform X2 [K04393]
Pak1 (110547315): serine/threonine-protein kinase PAK 1 [K04409; EC 2.7.11.1]
Pak2 (110553293): serine/threonine-protein kinase PAK 2 [K04410; EC 2.7.11.1]
Crk (110547367): adapter molecule crk isoform X1 [K04438]
Crkl (110559213): crk-like protein [K04438]
Jun (110559727): transcription factor Jun [K04448]
Akt2 (110556719): RAC-beta serine/threonine-protein kinase isoform X1 [K04456; EC 2.7.11.1]
Akt1 (110558966): RAC-alpha serine/threonine-protein kinase [K04456; EC 2.7.11.1]
Akt3 (110564898): RAC-gamma serine/threonine-protein kinase isoform X1 [K04456; EC 2.7.11.1]
Crebbp (110545943): CREB-binding protein isoform X1 [K04498; EC 2.3.1.48]
Ep300 (110554089): histone acetyltransferase p300 [K04498; EC 2.3.1.48]
Met (110558703): hepatocyte growth factor receptor [K05099; EC 2.7.10.1]
Vegfa (110550366): vascular endothelial growth factor A, long form isoform X3 [K05448]
Hgf (110565312): hepatocyte growth factor isoform X1 [K05460]
Pak3 (110541384): serine/threonine-protein kinase PAK 3 isoform X1 [K05733; EC 2.7.11.1]
Pak4 (110552542): serine/threonine-protein kinase PAK 4 [K05734; EC 2.7.11.1]
Pak6 (110550597): serine/threonine-protein kinase PAK 6 [K05735; EC 2.7.11.1]
Pak5 (110540522): serine/threonine-protein kinase PAK 5 [K05736; EC 2.7.11.1]
Rapgef1 (110552091): rap guanine nucleotide exchange factor 1 isoform X22 [K06277]
Cdkn1a (110546586): cyclin-dependent kinase inhibitor 1 isoform X2 [K06625]
Ptpn11 (110546380): tyrosine-protein phosphatase non-receptor type 11 isoform X1 [K07293; EC 3.1.3.48]
Slc2a1 (110547453): solute carrier family 2, facilitated glucose transporter member 1 [K07299]
Kras (110558913): GTPase KRas isoform X1 [K07827]
110544642: GTPase NRas [K07828]
Nras (110544765): GTPase NRas [K07828]
Rap1b (110562151): ras-related protein Rap-1b [K07836]
Hif1a (110556968): hypoxia-inducible factor 1-alpha isoform X1 [K08268]
Tgfa (110547163): protransforming growth factor alpha [K08774]
Araf (110541705): serine/threonine-protein kinase A-Raf isoform X1 [K08845; EC 2.7.11.1]
Epas1 (110552340): endothelial PAS domain-containing protein 1 [K09095]
Arnt (110541000): aryl hydrocarbon receptor nuclear translocator [K09097]
Tfe3 (110561989): transcription factor E3 isoform X1 [K09105]
Egln3 (110552742): prolyl hydroxylase EGLN3 [K09592; EC 1.14.11.29]
Egln1 (110555297): egl nine homolog 1 isoform X1 [K09592; EC 1.14.11.29]
Egln2 (110556732): prolyl hydroxylase EGLN2 isoform X1 [K09592; EC 1.14.11.29]
Gab1 (110555404): GRB2-associated-binding protein 1 isoform X1 [K09593]
Flcn (110549988): folliculin [K09594]
Prcc (110564396): proline-rich protein PRCC [K13105]
Tgfb1 (110561197): transforming growth factor beta-1 proprotein [K13375]
Tgfb2 (110549244): transforming growth factor beta-2 proprotein isoform X2 [K13376]
Tgfb3 (110558214): transforming growth factor beta-3 proprotein [K13377]
Arnt2 (110554591): aryl hydrocarbon receptor nuclear translocator 2 isoform X1 [K15589]
Pdgfb (110557819): platelet-derived growth factor subunit B isoform X1 [K17386]
